One subsystem of 16bestgem Nannochloropsis gaditana, a genome-scale metabolic model of Microchloropsis gaditana: 4 reactions and 3 genes.

- chorismate <=> prephenate in the cytosol. chorismate mutase, encoded by Naga_100112g11.
- L-arogenate + oxaloacetate <=> prephenate + L-aspartate in the cytosol. L-Aspartate:2-oxoglutarate aminotransferase, encoded by (Naga_100017g28) or (Naga_100003g167).
- L-arogenate + 2-oxoglutarate <=> prephenate + L-glutamate in the cytosol. L-arogenate:2-oxoglutarate aminotransferase, encoded by (Naga_100017g28) or (Naga_100003g167).
- L-arogenate + NADP+ => L-tyrosine + CO2 + NADPH in the cytosol. L-arogenate:NAD+ oxidoreductase, encoded by Naga_100003g167.

Subsystem: L-tyrosine biosynthesis II